Chorismate biosynthesis in Sphaerotilus mobilis

Class: Metabolic intermediate biosynthesis. Proteins placed by automatic annotation (unreviewed entries).

Sub-pathway: chorismate from D-erythrose 4-phosphate and phosphoenolpyruvate
Step 1 of 7: 3-deoxy-7-phosphoheptulonate synthase (EC 2.5.1.54). Genes: EV685_3117 (A0A4Q7LD72), EV685_2006 (A0A4Q7LLU0)
  D-erythrose 4-phosphate + phosphoenolpyruvate + H2O = 7-phospho-2-dehydro-3-deoxy-D-arabino-heptonate + phosphate [RHEA:14717]
Step 2 of 7: 3-dehydroquinate synthase (EC 4.2.3.4). Genes: aroB (EV685_2682, A0A4Q7LI66)
  7-phospho-2-dehydro-3-deoxy-D-arabino-heptonate = 3-dehydroquinate + phosphate [RHEA:21968]
Step 3 of 7: 3-dehydroquinate dehydratase (EC 4.2.1.10). Genes: aroQ (EV685_0494, A0A4Q7LUX2)
  3-dehydroquinate = 3-dehydroshikimate + H2O [RHEA:21096]
Step 4 of 7: shikimate dehydrogenase (NADP(+)) (EC 1.1.1.25). Genes: EV685_1462 (A0A4Q7LQ30), aroE (EV685_0203, A0A4Q7LW49)
  shikimate + NADP(+) = 3-dehydroshikimate + NADPH + H(+) [RHEA:17737]
Step 5 of 7: shikimate kinase (EC 2.7.1.71). Genes: aroK (EV685_2901, A0A4Q7LGD4), aroK (EV685_2683, A0A4V2EVN0)
  shikimate + ATP = 3-phosphoshikimate + ADP + H(+) [RHEA:13121]
Step 6 of 7: 3-phosphoshikimate 1-carboxyvinyltransferase (EC 2.5.1.19). Genes: aroA (EV685_3746, A0A4Q7LBT4)
  3-phosphoshikimate + phosphoenolpyruvate = 5-O-(1-carboxyvinyl)-3-phosphoshikimate + phosphate [RHEA:21256]
Step 7 of 7: chorismate synthase (EC 4.2.3.5). Genes: aroC (EV685_0612, A0A4Q7LV57)
  5-O-(1-carboxyvinyl)-3-phosphoshikimate = chorismate + phosphate [RHEA:21020]
